MapMan bin: Cell wall organisation > cellulose > cellulose modification > class-C endo-1,4-beta-glucanase
Species: Panicum hallii
Database: MapMan bin assignment (PLAZA 5.0)
Identifier: 21.1.3.2
Parent bin: Cell wall organisation > cellulose > cellulose modification

Genes assigned to this bin (3):
- Pahal.3G079200
- Pahal.7G336300
- Pahal.5G524000
